Organism: Miscanthus sinensis
Source: MapMan bin assignment (PLAZA 5.0)

Genes assigned to this bin (6):
MisinT136300, Misin10G144000, Misin01G384400, Misin02G379100, Misin04G051600, Misin03G043200

MapMan bin: Phytohormone action > ethylene > biosynthesis > regulatory substrate adaptor of CUL3-BTB E3 ubiquitin ligase (ETO)
Identifier: 11.5.1.3
Parent bin: Phytohormone action > ethylene > biosynthesis
